Clusters of the STRING functional association network
Organism: Paenibacillus lautus

Mostly uncharacterized, incl. Thiamine-binding protein, and Peptidase M32, carboxypeptidase Taq: OME96326.1, OME96327.1, OME94623.1, OME94624.1, OME93565.1, OME90136.1, OME90379.1, OME90137.1, OME90341.1, OME90342.1, OME90343.1, OME90344.1
Mixed, incl. Thiamine-binding protein, and Peptidase M32, carboxypeptidase Taq: OME93565.1, OME90341.1, OME90342.1, OME90343.1, OME90344.1
Mostly uncharacterized, incl. TIM-barrel domain, IGPS-like, and Sialidase superfamily: OME94827.1, OME95151.1, OME92899.1, OME92329.1, OME90030.1, OME90031.1, OME90032.1, OME90033.1, OME90034.1, OME90035.1, OME90157.1, OME90158.1, OME90159.1, OME90160.1, OME89649.1, OME88706.1, OME88818.1, OME86447.1, OME86461.1
Mixed, incl. TIM-barrel domain, IGPS-like, and Sialidase superfamily: OME94827.1, OME92899.1, OME92329.1, OME90030.1, OME90031.1, OME90032.1, OME90033.1, OME90034.1, OME90035.1, OME90157.1, OME90158.1, OME90159.1, OME90160.1, OME89649.1
Mixed, incl. TIM-barrel domain, IGPS-like, and Sialidase superfamily: OME94827.1, OME92899.1, OME92329.1, OME90157.1, OME90158.1, OME90159.1, OME90160.1, OME89649.1
Mostly uncharacterized, incl. Pentapeptide repeats (8 copies): OME90030.1, OME90031.1, OME90032.1, OME90033.1, OME90034.1, OME90035.1
Mixed, incl. Prevention of phagosomal-lysosomal fusion, and Aldo/keto reductase family: BK123_05330, OME94792.1, OME94793.1, OME94794.1, OME94795.1, OME94796.1, OME94797.1, OME94798.1, OME94799.1, OME94802.1, OME94803.1, OME94874.1, OME94875.1, OME94876.1, OME94877.1, OME94878.1, OME94879.1, OME95079.1, OME95080.1, OME95081.1, OME95082.1, BK123_17040, OME92308.1, OME92309.1, OME92310.1, OME92317.1, OME92319.1, BK123_17150, OME90682.1, OME90683.1, OME90684.1, OME90688.1, OME89997.1, OME89998.1, OME89115.1, OME89117.1, OME89118.1, OME89119.1, OME89120.1, OME89121.1, OME84205.1, OME84206.1, OME84207.1, OME77912.1, OME77746.1
Mixed, incl. Prevention of phagosomal-lysosomal fusion, and Aldo/keto reductase family: BK123_05330, OME94792.1, OME94793.1, OME94794.1, OME94795.1, OME94796.1, OME94797.1, OME94798.1, OME94799.1, OME94802.1, OME94803.1, OME94874.1, OME94875.1, OME94876.1, OME94877.1, OME94878.1, OME94879.1, OME95079.1, OME95080.1, OME95081.1, OME95082.1, BK123_17040, OME92308.1, OME92309.1, OME92310.1, OME92317.1, OME92319.1, BK123_17150, OME90682.1, OME90683.1, OME90684.1, OME90688.1, OME89997.1, OME89998.1, OME77912.1, OME77746.1
Mixed, incl. Prevention of phagosomal-lysosomal fusion, and Transcription cis-regulatory region binding: BK123_05330, OME94792.1, OME94793.1, OME94794.1, OME94795.1, OME94796.1, OME94797.1, OME94798.1, OME94799.1, OME94802.1, OME94803.1, OME94874.1, OME94875.1, OME94876.1, OME94877.1, OME94878.1, OME94879.1, BK123_17040, OME92308.1, OME92309.1, OME92310.1, BK123_17150, OME90682.1, OME90683.1, OME90684.1, OME90688.1, OME77912.1, OME77746.1
Prevention of phagosomal-lysosomal fusion, and Protein of unknown function DUF6597: BK123_05330, OME94802.1, OME94803.1, OME94874.1, OME94875.1, OME94876.1, OME94877.1, OME94878.1, OME94879.1, BK123_17040, OME92308.1, OME92309.1, OME92310.1, BK123_17150, OME90682.1, OME90683.1, OME90684.1, OME90688.1, OME77912.1, OME77746.1
Prevention of phagosomal-lysosomal fusion, and Transcription cis-regulatory region binding: BK123_05330, OME94802.1, OME94803.1, BK123_17040, OME92308.1, OME92309.1, OME92310.1, BK123_17150, OME90688.1, OME77912.1, OME77746.1
Mixed, incl. Transcription cis-regulatory region binding, and Sugar (and other) transporter: BK123_05330, OME94802.1, OME94803.1, BK123_17150, OME90688.1, OME77746.1
Arginine biosynthesis: argC, argJ, argB, argD, ArgF, argG, argH
Mixed, incl. Protein of unknown function DUF6597, and Lactoylglutathione lyase activity: OME94874.1, OME94875.1, OME94876.1, OME94877.1, OME94878.1, OME94879.1
Mixed, incl. Probable inactive purple acid phosphatase 14/16/28/29, and Beta-lactamase superfamily domain: OME94792.1, OME94793.1, OME94794.1, OME94795.1, OME94796.1
Mixed, incl. Aldo/keto reductase family, and Trigger factor/SurA domain superfamily: OME95079.1, OME95080.1, OME95081.1, OME95082.1, OME92317.1, OME92319.1, OME89997.1, OME89998.1
Mixed, incl. DNA topoisomerase type I (single strand cut, ATP-independent) activity, and Helix-turn-helix XRE-family like proteins: OME89117.1, OME89118.1, OME89119.1, OME89120.1, OME89121.1
Bacterial microcompartment, and ANTAR domain: OME94580.1, OME88995.1, OME88996.1, OME88997.1, OME88998.1, OME88999.1, OME89000.1, eutC, OME89002.1, OME89003.1, OME89005.1, OME89006.1, OME89007.1, OME89008.1, OME89009.1, OME89010.1, OME89011.1
Mixed, incl. Ethanolamine metabolic process, and Bacterial microcompartment: OME94580.1, OME88995.1, OME88996.1, OME88997.1, OME88998.1, OME88999.1, OME89000.1, eutC, OME89002.1, OME89006.1, OME89008.1, OME89011.1
Amine catabolic process, and Ethanolamine ammonia-lyase complex: OME88995.1, OME88996.1, OME88999.1, OME89000.1, eutC, OME89002.1
Structural constituent of carboxysome, and Diol catabolic process: OME89003.1, OME89005.1, OME89007.1, OME89009.1, OME89010.1
Ribonucleoside monophosphate biosynthetic process, and Pyrimidine metabolism: apt, OME96049.1, pyrR, pyrB, pyrC, carA, carB, pyrF, pyrE, OME96557.1, OME94667.1, OME94668.1, purT, OME93663.1, OME94012.1, OME93763.1, OME93795.1, pyrD, OME92799.1, OME93071.1, AsnB, OME91270.1, OME91271.1, deoD, upp, OME90666.1, ppnP, purA, deoC, OME89298.1, deoB, deoD-2, deoA, purD, purH, purN, purM, purF, purL, purQ, purS, purC, OME89197.1, purK, purE, xpt, guaA, OME88786.1, xpt-2, purA-2, guaB, GuaD, OME86457.1
Ribonucleoside monophosphate biosynthetic process, and Xanthine/uracil permease: OME96049.1, pyrR, pyrB, pyrC, carA, carB, pyrF, pyrE, purT, OME93663.1, OME94012.1, OME93795.1, pyrD, OME93071.1, AsnB, purA, purD, purH, purN, purM, purF, purL, purQ, purS, purC, OME89197.1, purK, purE, xpt, guaA, OME88786.1, xpt-2, purA-2, guaB
Ribonucleoside monophosphate biosynthetic process: OME96049.1, pyrR, pyrB, pyrC, carA, carB, pyrF, pyrE, purT, OME93795.1, pyrD, OME93071.1, purD, purH, purN, purM, purF, purL, purQ, purS, purC, OME89197.1, purK, purE, xpt, guaA, OME88786.1, xpt-2, guaB
Purine nucleoside monophosphate biosynthetic process: purT, OME93071.1, purD, purH, purN, purM, purF, purL, purQ, purS, purC, OME89197.1, purK, purE, xpt, guaA, OME88786.1, xpt-2, guaB
De novo IMP biosynthetic process: purD, purH, purN, purM, purF, purL, purQ, purS, purC, OME89197.1, purK, purE
De novo IMP biosynthetic process: purD, purH, purN, purM, purF
XMP salvage, and GMP biosynthesis: OME93071.1, xpt, guaA, OME88786.1, xpt-2, guaB
De novo UMP biosynthetic process: pyrB, pyrC, carA, carB, pyrF, pyrE
Adenylosuccinate synthetase, and Asparagine metabolic process: OME93663.1, OME94012.1, AsnB, purA, purA-2
Pentosyltransferase activity, and Ribonucleoside hydrolase-like: apt, OME96557.1, OME93763.1, OME92799.1, OME91270.1, OME91271.1, deoD, upp, ppnP, deoC, OME89298.1, deoB, deoD-2, deoA, GuaD, OME86457.1
Mixed, incl. Uridine phosphorylase activity, and UMP salvage: OME96557.1, OME93763.1, OME92799.1, upp, ppnP, deoC, OME89298.1, deoB, deoD-2, deoA
Purine-nucleoside phosphorylase activity, and Metalloenzyme: OME96557.1, deoC, deoB, deoD-2, deoA
Ribonucleoside hydrolase-like, and Purine nucleoside metabolic process: apt, OME91270.1, OME91271.1, deoD, GuaD, OME86457.1
Mixed, incl. Ribose-phosphate pyrophosphokinase, and Nicotinate and nicotinamide metabolism: cobB, OME96551.1, nadK, nadE, prs, prs-2, glmU, spoVG, OME86398.1, OME86400.1, OME86401.1, YabG, rsmA, rnmV, OME86405.1
Mixed, incl. Regulation of small molecule metabolic process, and Small acid-soluble spore protein, alpha/beta-type, conserved site: spoVG, OME86398.1, OME86400.1, OME86401.1, YabG
Ribose-phosphate pyrophosphokinase, and Nicotinate and nicotinamide metabolism: cobB, OME96551.1, nadK, nadE, prs, prs-2, glmU
Mixed, incl. Cysteine and methionine metabolism, and Proline biosynthesis: proC, ahcY, OME96325.1, OME96359.1, OME96670.1, mtnB, mtnX, OME96673.1, proC-2, proA, proB, OME96676.1, OME96677.1, OME96993.1, mtnD, MetH, OME93139.1, OME92952.1, OME92953.1, OME92954.1, speH, metE, OME91248.1, OME91249.1, CysK, metK, OME90613.1, mtnK, mtnA, OME89965.1, OME89966.1, metAA, speD, OME90319.1, OME90320.1, metN, OME90322.1, OME89352.1, OME89092.1, OME88704.1, speE, SpeB, CysK-2
Cysteine and methionine metabolism, and Proline biosynthesis: proC, ahcY, OME96359.1, OME96670.1, mtnB, mtnX, OME96673.1, proC-2, proA, proB, OME96676.1, OME96677.1, OME96993.1, mtnD, MetH, OME93139.1, OME92952.1, OME92953.1, OME92954.1, metE, CysK, metK, OME90613.1, mtnK, mtnA, OME89965.1, OME89966.1, metAA, OME90319.1, OME90320.1, metN, OME90322.1, OME89352.1, OME89092.1, OME88704.1, CysK-2
Cysteine and methionine metabolism, and NlpA lipoprotein: ahcY, OME96359.1, MetH, OME93139.1, OME92952.1, OME92953.1, OME92954.1, metE, CysK, metK, OME90613.1, OME89965.1, OME89966.1, metAA, OME90319.1, OME90320.1, metN, OME90322.1, OME89352.1, OME89092.1, OME88704.1, CysK-2
